Rock1
Organism: Mus musculus (translated from human by orthology)
Modification: phosphorylation
Protein name: Rho-associated protein kinase 1

Substrates and sites (the sources may list a subunit or partner of the modifying enzyme):
1. Add1: Thr445 [HPRD, KEA, PhosphoSite, SIGNOR, phosphoELM; PMID 10209029]; Thr480 [HPRD, KEA, PhosphoSite, SIGNOR; PMID 10209029]
2. App: Ser655 [PhosphoSite]
3. Aqp2: Ser269 [PhosphoSite]
4. Arhgap19: Ser422 [PhosphoSite, Sparser; PMID 29420299]
5. Arhgap24: Ser390 [HPRD, KEA, PhosphoSite, SIGNOR; PMID 16862148]; Ser401 [HPRD, KEA, PhosphoSite, SIGNOR; PMID 16862148]; Ser412 [HPRD, KEA, PhosphoSite, SIGNOR; PMID 16862148]; Ser414 [HPRD, KEA, PhosphoSite, SIGNOR; PMID 16862148]; Ser436 [HPRD, KEA, PhosphoSite, SIGNOR; PMID 16862148]; Ser438 [HPRD, KEA, PhosphoSite, SIGNOR; PMID 16862148]; Thr451 [SIGNOR; PMID 16862148]; Ser572 [SIGNOR; PMID 16862148]; Ser573 [HPRD, KEA, SIGNOR; PMID 16862148]; Thr574 [SIGNOR; PMID 16862148]; Ser574 [HPRD, KEA, SIGNOR; PMID 16862148]; Thr575 [HPRD, KEA, SIGNOR; PMID 16862148]; Thr576 [HPRD, KEA, SIGNOR; PMID 16862148]
6. Arhgap35: Ser1150 [HPRD, PhosphoSite, SIGNOR, phosphoELM; PMID 19103606]; Thr1173 [HPRD, PhosphoSite, phosphoELM]; Ser1174 [PhosphoSite]; Thr1226 [PhosphoSite, SIGNOR; PMID 19103606]; Ser1236 [PhosphoSite, SIGNOR; PMID 19103606]
7. Becn1: Thr117 [SIGNOR; PMID 23877263]
8. Cnn3: Ser293 [PhosphoSite]; Ser296 [PhosphoSite]
9. Dapk3: Thr265 [KEA, PhosphoSite, REACH, Sparser, dbPTM, phosphoELM; PMID 15611134, 25769953, 16325270, 17158456, 18239682]
10. Des: Ser12 [HPRD, PhosphoSite, phosphoELM]; Thr17 [HPRD, KEA, PhosphoSite, SIGNOR, phosphoELM; PMID 10574968, 12686604]; Ser60 [HPRD, PhosphoSite, phosphoELM]; Thr76 [HPRD, KEA, PhosphoSite, SIGNOR, phosphoELM; PMID 10574968]; Thr77 [HPRD, KEA, PhosphoSite, SIGNOR, phosphoELM; PMID 10574968]
11. Diaph3: Thr1061 [PhosphoSite]; Ser1070 [PhosphoSite]
12. Dnm1l: Ser643 [REACH, SIGNOR; PMID 24167410, 25595902, 26915632, 31063459, 31578315]
13. Dpysl2: Thr555 [HPRD, KEA, PhosphoSite, SIGNOR; PMID 10818093]
14. Ezr: Thr567 [HPRD, KEA, PhosphoSite, SIGNOR, phosphoELM; PMID 10970850, 11387207, 14504278, 15531580, 15843435, 19386264, 19255442]
15. Fhod1: Ser1164 [SIGNOR; PMID 18239683]; Ser1170 [PhosphoSite, SIGNOR; PMID 18239683]; Thr1174 [PhosphoSite, SIGNOR; PMID 18239683]
16. Gfap: Thr7 [HPRD, KEA, PhosphoSite, SIGNOR, dbPTM, phosphoELM; PMID 9099667, 12177195, 12686604]; Ser12 [HPRD, KEA, PhosphoSite, SIGNOR, dbPTM, phosphoELM; PMID 2114109, 2155236, 7822264, 9099667, 12177195, 12686604]; Ser15 [HPRD, KEA, PhosphoSite, SIGNOR, dbPTM, phosphoELM; PMID 2114109, 2155236, 7822264, 9099667, 12177195, 12686604]; Ser35 [SIGNOR; PMID 12686604]
17. H3c1; H3c8; H3c10; H3c11: Ser11 [PhosphoSite]; Ser29 [PhosphoSite]
18. H3c2; H3c3; H3c4; H3c6; H3c7; H3c13; H3c14; H3c15: Ser11 [PhosphoSite]; Ser29 [PhosphoSite]
19. Irs1: Ser302 [PhosphoSite]; Ser632 [PhosphoSite, Sparser; PMID 29496905]; Ser635 [PhosphoSite]
20. Kcnk3: Ser351 [PhosphoSite, SIGNOR; PMID 21838752]; Ser395 [PhosphoSite, SIGNOR; PMID 21838752]
21. Krt5: Thr160 [PhosphoSite]
22. Limk1: Thr508 [HPRD, KEA, PhosphoSite, REACH, SIGNOR, Sparser, dbPTM, phosphoELM; PMID 10559936, 10652353, 11340065, 15660133, 23601011, 26169470]
23. Limk2: Thr484 [KEA, PhosphoSite, phosphoELM; PMID 11018042, 11171090, 11340065]; Thr505 [HPRD, KEA, PhosphoSite, REACH, SIGNOR, Sparser, dbPTM; PMID 11018042, 11340065, 11171090, 23082153, 23601011]; Thr526 [HPRD, KEA, SIGNOR; PMID 11018042, 11340065]
24. Mapk8ip3: Ser315 [PhosphoSite, SIGNOR, dbPTM; PMID 15767678, 19036714]; Ser365 [PhosphoSite, SIGNOR, dbPTM; PMID 15767678, 19036714]; Ser366 [PhosphoSite, SIGNOR, dbPTM; PMID 15767678, 19036714]
25. Marcks: Ser152 [HPRD, PhosphoSite, phosphoELM]
26. Msn: Thr558 [HPRD, KEA, PhosphoSite, REACH, SIGNOR, phosphoELM; PMID 15634677, 9516463, 9856983]
27. Myl12a: Thr19 [HPRD, KEA, PhosphoSite, REACH, SIGNOR, phosphoELM; PMID 12185584, 26169356]; Ser20 [HPRD, KEA, PhosphoSite, REACH, SIGNOR, phosphoELM; PMID 12185584, 26169356]
28. Myl12b: Thr19 [HPRD, PhosphoSite, SIGNOR; PMID 12185584]; Ser20 [HPRD, PhosphoSite, SIGNOR; PMID 12185584]
29. Myl2: Ser19 [KEA; PMID 12185584]
30. Myl9: Thr19 [PhosphoSite, SIGNOR; PMID 21457715]; Ser20 [HPRD, PhosphoSite, SIGNOR, phosphoELM; PMID 21457715, 8702756]
31. Nr3c1: Thr519 [PhosphoSite]
32. Pard3: Thr830 [PhosphoSite]
33. Pawr: Thr156 [PhosphoSite]
34. Pfn1: Ser138 [PhosphoSite, REACH, SIGNOR; PMID 22479341, 29849894]
35. Ppp1r12a: Thr694 [HPRD, KEA, PhosphoSite, REACH, SIGNOR, Sparser, dbPTM, phosphoELM; PMID 10601309, 11931630, 12220642, 12600888, 18077418, 18212344, 18669648, 18767875, 11384979, 12563012, 12919947, 15826939, 19607793, 19997641, 8662509, 11719507, 15723050, 17525332, 19701943]; Thr698 [HPRD, KEA, PhosphoSite, REACH, SIGNOR, Sparser, dbPTM, phosphoELM; PMID 10601309, 11931630, 12220642, 12600888, 18077418, 18212344, 18669648, 18767875, 11384979, 12563012, 12919947, 15826939, 19607793, 19997641, 8662509, 11719507, 15723050, 17525332, 19701943]; Ser851 [KEA, PhosphoSite; PMID 10579722]; Thr852 [HPRD, KEA, PhosphoSite, REACH, SIGNOR, Sparser; PMID 10601309, 12220642, 12563012, 15814590, 26701920]; Ser855 [KEA; PMID 10579722, 12359219]
36. Ppp1r12b: Thr645 [PhosphoSite, SIGNOR; PMID 22937917]
37. Pten: Ser229 [KEA, PhosphoSite, RLIMS-P, SIGNOR, phosphoELM; PMID 15793569, 26460959]; Thr232 [KEA, PhosphoSite, SIGNOR, phosphoELM; PMID 15793569]
38. Ptk2: Tyr407 [KEA; PMID 12960434, 15247219, 16254240, 16760434, 7529876]; Tyr438 [KEA; PMID 12960434, 15247219, 16254240, 16760434, 7529876]; Ser732 [KEA, NCI-PID, PhosphoSite, REACH, Sparser, phosphoELM; PMID 16760434, 10744763, 15247219, 22348083, 9182576]; Ser763 [KEA, NCI-PID, PhosphoSite, REACH, Sparser, phosphoELM; PMID 16760434, 10744763, 15247219, 22348083, 9182576]
39. Rdx: Thr564 [HPRD, KEA, PhosphoSite, SIGNOR, phosphoELM; PMID 20068231, 9456324, 17447891]; Thr573 [HPRD, KEA, SIGNOR, phosphoELM; PMID 9456324]
40. Rnd3: Ser7 [PhosphoSite]; Ser11 [PhosphoSite, SIGNOR, Sparser; PMID 15775972, 26816343]; Ser218 [PhosphoSite]; Ser240 [PhosphoSite]
41. Scrib: Ser1361 [PhosphoSite]; Ser1490 [PhosphoSite]
42. Sox9: Ser181 [PhosphoSite, REACH, SIGNOR, Sparser, phosphoELM; PMID 20039424, 27128146]
43. Tiam2: Thr1662 [PhosphoSite]
44. Vim: Ser72 [HPRD, KEA, PhosphoSite, SIGNOR, phosphoELM; PMID 18669648, 19007248, 20068231, 20166139, 9565595]; Ser73 [KEA; PMID 11420699, 11895474, 12458200, 14722118, 17081983]